Organism: Amborella trichopoda

Inferred computationally, by protein orthology, from the curated rice pathway; names of forms and residue numbers follow that pathway's proteins.

Steps in order:

1. Glucosamine--fructose-6-phosphate aminotransferase (isomerizing)
Inputs: Fru(6)P + L-Gln
Outputs: L-Glu + GlcN6P
Location: cytosol
Enzyme or catalyst: GFAT, L-glutamine:D-fructose-6-phosphate transaminase (isomerizing) activity (EC 2.6.1.16)
Where:
  Fru(6)P = beta-D-fructofuranose 6-phosphate(2-)
  L-Gln = L-glutamine zwitterion
  L-Glu = L-glutamate(1-)
  GlcN6P = alpha-D-glucosamine 6-phosphate(1-)
Followed by: step 2

2. Glucosamine-phosphate N-acetyltransferase
Inputs: Ac-CoA + GlcN6P
Outputs: CoA-SH + AcGlcN6P
Location: cytosol
Enzyme or catalyst: Homologues of glucosamine 6-phosphate N-acetyltransferase (LOC_Os09g31310.1), glucosamine 6-phosphate N-acetyltransferase activity (EC 2.3.1.4)
Where:
  Ac-CoA = acetyl-CoA(4-)
  CoA-SH = coenzyme A(4-)
  AcGlcN6P = N-acetyl-D-glucosamine 6-phosphate(2-)
  Homologues of glucosamine 6-phosphate N-acetyltransferase (LOC_Os09g31310.1) = any of LOC18439903, GNA1
Followed by: step 3

3. Phosphoacetylglucosamine mutase
Inputs: AcGlcN6P
Outputs: AcGlcN1P
Location: cytosol
Enzyme or catalyst: DRT101, phosphoacetylglucosamine mutase activity (EC 5.4.2.3)
Where:
  AcGlcN1P = N-acetyl-alpha-D-glucosamine 1-phosphate(2-)

Genes (4): DRT101, GFAT, GNA1, LOC18439903

Name of the pathway: UDP-N-acetylgalactosamine biosynthesis
Plant Reactome R-ATR-1119386; GO: UDP-N-acetylgalactosamine biosynthetic process (GO:0019277)

Part of: Secondary metabolism